Metabolic network bigg_iEK1008 of Mycobacterium tuberculosis (strain ATCC 25618 / H37Rv): one group of reactions.

- Glycolate oxidase (GLYCTO1): glycolate + O2 => glyoxylate + H2O2 [cytoplasm]. Genes: Rv1257c
- Phosphogluconate dehydrogenase (GND): NADP(+) + 6-phospho-D-gluconate => NADPH + CO2 + D-ribulose 5-phosphate [cytoplasm]. Genes: gnd2 or gnd1
- Histidinol dehydrogenase (HISTD): L-histidinol + 2 NAD(+) + H2O => L-histidine + 2 NADH + 3 H(+) [cytoplasm]. Genes: hisD
- Homoserine dehydrogenase (NADPH) (HSDy): NADP(+) + L-homoserine <=> NADPH + H(+) + L-aspartate 4-semialdehyde [cytoplasm]. Genes: thrA
- 3-isopropylmalate dehydrogenase (IPMD): NAD(+) + (2R,3S)-3-isopropylmalate => NADH + (2S)-2-isopropyl-3-oxosuccinate + H(+) [cytoplasm]. Genes: leuB
- L-lactate dehydrogenase (LDH_L): NADH + H(+) + pyruvate <=> NAD(+) + (S)-lactate [cytoplasm]. Genes: Rv0694
- 2-Oxo-4-methyl-3-carboxypentanoate decarboxylation (OMCDC): (2S)-2-isopropyl-3-oxosuccinate + H(+) => CO2 + 4-methyl-2-oxopentanoate [cytoplasm]
- Phosphoglycerate dehydrogenase (PGCD): NAD(+) + (2R)-3-phosphoglycerate => NADH + H(+) + 3-phosphooxypyruvate [cytoplasm]. Genes: serA2 and serA1
- L-threonine dehydrogenase (THRD): NAD(+) + L-threonine => (2S)-2-amino-3-oxobutanoate + NADH + H(+) [cytoplasm]. Genes: mscR
- Shikimate dehydrogenase (SHK3Dr): NADP(+) + shikimate <=> NADPH + H(+) + 3-dehydroshikimate [cytoplasm]. Genes: aroE
- 3 hydroxyisobutyrate dehydrogenase (HIBD): (S)-3-hydroxy-2-methylpropanoate + NAD(+) => NADH + H(+) + 2-methyl-3-oxopropanoate [cytoplasm]. Genes: mmsB
- Ketol-acid reductoisomerase (2-Acetolactate) (KARA2): NADPH + H(+) + (S)-2-ethyl-2-hydroxy-3-oxobutanoate => (2R,3R)-2,3-dihydroxy-3-methylpentanoate + NADP(+) [cytoplasm]. Genes: ilvC
- DTDP-4-dehydrorhamnose reductase (TDPDRR): dTDP-4-dehydro-beta-L-rhamnose + NADPH + H(+) => dTDP-beta-L-rhamnose + NADP(+) [cytoplasm]. Genes: rmlD
- Alcohol dehydrogenase (L-lactaldehyde) (ALCD22_L): NADH + H(+) + methylglyoxal <=> NAD(+) + (S)-lactaldehyde [cytoplasm]. Genes: Rv2298
- 1-deoxy-D-xylulose reductoisomerase (DXPRIi): NADPH + H(+) + 1-deoxy-D-xylulose 5-phosphate => NADP(+) + 2-C-methyl-D-erythritol 4-phosphate [cytoplasm]. Genes: dxr
- Ketol-acid reductoisomerase (2,3-dihydroxy-3-methylbutanoate) (KARA1): (2S)-2-acetolactate + NADPH + H(+) <=> NADP(+) + (2R)-2,3-dihydroxy-3-methylbutanoate [cytoplasm]. Genes: ilvC
- 3 hydroxyacyl CoA dehydrogenase 2 Methylacetoacetyl CoA (HACD9): (2S,3S)-3-hydroxy-2-methylbutanoyl-CoA + NAD(+) => 2-methyl-3-oxobutanoyl-CoA + NADH + H(+) [cytoplasm]. Genes: echA21 or Rv1144
- IMP dehydrogenase (IMPD): IMP + NAD(+) + H2O => XMP + NADH + H(+) [cytoplasm]. Genes: guaB1 and guaB2 and guaB3
- Isocitrate dehydrogenase (NADP) (ICDHyr): NADP(+) + isocitrate(3-) => 2-oxoglutarate + NADPH + CO2 [cytoplasm]. Genes: MTV016.39c or icd2
- Aminopropanol dehydrogenase reversible (APPLDHr): aminoacetone + NADH + H(+) => (R)-1-aminopropan-2-ol + NAD(+) [cytoplasm]
- 5-dehydro-D-gluconate reductase (5DGLCNR): D-gluconate + NADP(+) <=> NADPH + 5-dehydro-D-gluconate + H(+) [cytoplasm]. Genes: Rv2573
- L-Lactate dehydrogenase (ubiquinone) (L_LACD2): ubiquinone-8 + (S)-lactate => ubiquinol-8 + pyruvate [cytoplasm]. Genes: lldD2
- L-Lactate dehydrogenase (menaquinone) (L_LACD3): MK-8 + (S)-lactate => Menaquinol 8 + pyruvate [cytoplasm]. Genes: lldD2
- Malic enzyme (NAD) (ME1): (S)-malate + NAD(+) => NADH + CO2 + pyruvate [cytoplasm]. Genes: mez
- Malate dehydrogenase (MDH): NADH + H(+) + oxaloacetate <=> (S)-malate + NAD(+) [cytoplasm]. Genes: mdh
- Alcohol dehydrogenase glycerol NADP (ALCD19y): NADP(+) + glycerol <=> D-glyceraldehyde + NADPH + H(+) [cytoplasm]. Genes: adhC
- UDPglucose 6-dehydrogenase (UDPGD): UDP-alpha-D-glucose + 2 NAD(+) + H2O => UDP-alpha-D-glucuronate + 2 NADH + 3 H(+) [cytoplasm]. Genes: udgA
- GDP-L-fucose synthase (GFUCS): GDP-4-dehydro-alpha-D-rhamnose + NADPH + 3 H(+) => GDP-L-fucose + NADP(+) [cytoplasm]. Genes: epiA
- Glucose 6-phosphate dehydrogenase (G6PDH2r): D-glucose 6-phosphate + NADP(+) => 6-phospho-D-glucono-1,5-lactone + NADPH + H(+) [cytoplasm]. Genes: zwf1 or zwf2
- 5-amino-6-(5-phosphoribosylamino)uracil reductase (APRAUR): 5-amino-6-(5-phospho-D-ribosylamino)uracil + NADPH + H(+) => 5-amino-6-(5-phospho-D-ribitylamino)uracil + NADP(+) [cytoplasm]. Genes: ribD or ribG
- 3-HYDROXYBUTYRATE-DEHYDROGENASE-RXN (BDH): NADH + H(+) + acetoacetate <=> (R)-3-hydroxybutanoate + NAD(+) [cytoplasm]
- DGC3D (DGC3D): 2-deoxy-D-gluconate + NAD(+) => NADH + 3-dehydro-2-deoxy-D-gluconate [cytoplasm]. Genes: Rv1928c or Rv1714
- Glycerol 3 phosphate dehydrogenase NAD (G3PD1ir): NADH + H(+) + dihydroxyacetone phosphate <=> NAD(+) + sn-glycerol 3-phosphate [cytoplasm]. Genes: gpdA1 or gpdA2
- Glycerol-3-phosphate dehydrogenase (ubiquinone-8) (G3PD5): ubiquinone-8 + sn-glycerol 3-phosphate => ubiquinol-8 + dihydroxyacetone phosphate [cytoplasm]. Genes: glpD1 or glpD2
- Alcohol dehydrogenase reverse rxn acetaldehyde ethanol (ALCD2ir): ethanol + NAD(+) <=> NADH + H(+) + acetaldehyde [cytoplasm]. Genes: adhA or adhB or adhC or adhD or adh or adhE1
- L-2-amino-3-oxobutanoate decarboxylation (spontaneous) (AOBUTDs): (2S)-2-amino-3-oxobutanoate + H(+) => aminoacetone + CO2 [cytoplasm]
- Choline dehydrogenase (CHOLD): NAD(+) + choline => NADH + H(+) + betaine aldehyde [cytoplasm]
- 2-dehydropantoate 2-reductase (DPR): NADPH + H(+) + 2-dehydropantoate => NADP(+) + (R)-pantoate [cytoplasm]. Genes: Rv2573

Group: Oxidoreductases: acting on the CH-OH group of donors (EC 1.1)
